Organism: Glycine max
Source: MapMan bin assignment (PLAZA 5.0)

Genes assigned to this bin (5):
- LOC100783986 (37 kDa inner envelope membrane protein, chloroplastic-like)
- LOC100806615 (2-methyl-6-phytyl-1,4-hydroquinone methyltransferase, chloroplastic)
- Glyma.10G178600
- LOC100788766 (2-methyl-6-phytyl-1,4-hydroquinone methyltransferase, chloroplastic)
- Glyma.20G211500

MapMan bin: Coenzyme metabolism > prenylquinone biosynthesis > plastoquinone biosynthesis > MSBQ-methyltransferase (APG1)
Identifier: 7.8.4.2
Parent bin: Coenzyme metabolism > prenylquinone biosynthesis > plastoquinone biosynthesis
